Enterobactin biosynthesis in Sulfitobacter undariae

Class: Siderophore biosynthesis. Proteins placed by automatic annotation (unreviewed entries).

Member. Genes: GGR95_000563 (A0A7W6H0R1)
  apo-[aryl-carrier protein] + CoA = holo-[aryl-carrier protein] + adenosine 3',5'-bisphosphate + H(+) [RHEA:48404]
  apo-[peptidyl-carrier protein] + CoA = holo-[peptidyl-carrier protein] + adenosine 3',5'-bisphosphate + H(+) [RHEA:46228]
